Protein lipoylation via endogenous pathway in Mucilaginibacter frigoritolerans

Class: Protein modification. Proteins placed by automatic annotation (unreviewed entries).

Sub-pathway: protein N(6)-(lipoyl)lysine from octanoyl-[acyl-carrier-protein]
Step 1 of 2: lipoyl(octanoyl) transferase (EC 2.3.1.181). Genes: lipB (JN11_02238, A0A562U283)
  octanoyl-[ACP] + L-lysyl-[protein] = N(6)-octanoyl-L-lysyl-[protein] + holo-[ACP] + H(+) [RHEA:17665]
Step 2 of 2: lipoyl synthase (EC 2.8.1.8). Genes: lipA (JN11_03546, A0A562TVJ9)
  [[Fe-S] cluster scaffold protein carrying a second [4Fe-4S](2+) cluster] + N(6)-octanoyl-L-lysyl-[protein] + 2 oxidized [2Fe-2S]-[ferredoxin] + 2 S-adenosyl-L-methionine + 4 H(+) = [[Fe-S] cluster scaffold protein] + N(6)-[(R)-dihydrolipoyl]-L-lysyl-[protein] + 4 Fe(3+) + 2 hydrogen sulfide + 2 5'-deoxyadenosine + 2 L-methionine + 2 reduced [2Fe-2S]-[ferredoxin] [RHEA:16585]
